Organism: Galdieria sulphuraria

Inferred computationally, by protein orthology, from the curated rice pathway; names of forms and residue numbers follow that pathway's proteins.

Steps (the source gives no order):

(1) Vesicular trafficking of PT2
Equation: Homologues of PT2 [endoplasmic reticulum lumen] -> Homologues of PT2 [plasma membrane]
Where:
  Homologues of PT2 = any of Gasu_42700, Gasu_28690, Gasu_23540

(2) Vesicular trafficking of PT8
Equation: Homologues of PT8 [endoplasmic reticulum lumen] -> Homologues of PT8 [plasma membrane]
Where:
  Homologues of PT8 = any of Gasu_42700, Gasu_23540

Genes (3): Gasu_23540, Gasu_28690, Gasu_42700

Name of the pathway: Response to phosphate deficiency
Plant Reactome R-GSU-9031225; GO: phosphate ion homeostasis (GO:0055062)

Parent pathway: Responses to stimuli: abiotic stimuli and stresses